A KEGG organism pathway
Organism: Cricetulus griseus (Chinese hamster) (Eukaryotes > Animals > Mammals > Rodents)
Genes are placed on KEGG's reference pathway by orthology. The organism may not use every step.

Interactions and regulation (reference wiring, genes placed by orthology)
* Cdh1 activates Ctnnb1.
* Ctnnb1 is linked to Ctnna1/Ctnna3/Ctnna2 and Arhgap10 (relation type not given).
* Arhgap10 activates Actb/Actg1/113834584 [ACTB_G1].
* Cbl ubiquitinates Met.
* Met phosphorylates Gab1.
* Gab1 activates Pik3r1 group (Pik3r1, Pik3r2, Pik3ca, Pik3cb, Pik3cd, 100774067 [PIK3R1_2_3]) and Crkl/Crk.
* Pik3r1 group activates Cdc42.
* Cdc42 activates Wasl.
* Wasl activates Actr2 group (Actr2, Actr3b, Actr3, Arpc5l, Arpc5, Arpc4, Arpc3, Arpc1b, Arpc1a, Arpc2, 100762101 [ACTR2], 100763848 [ACTR2], 113837597 [ACTR2], 118237649 [ACTR2], 100769123 [ARPC1A_B]).
* Actr2 group activates Actb/Actg1/113834584 [ACTB_G1].
* Crkl/Crk activates 100773370 [DOCK1].
* 100773370 [DOCK1] activates Rac1/113837706 [RAC1].
* Rac1/113837706 [RAC1] activates Wasf1/Wasf2.
* Wasf1/Wasf2 activates Actr2 group.
* Src activates Hcls1/Cttn and Ptk2.
* Hcls1/Cttn activates Dnm1/Dnm3/Dnm2.
* Ptk2 activates Bcar1.
* Bcar1 phosphorylates Pxn.
* Pxn activates Actb/Actg1/113834584 [ACTB_G1].
* Fn1 activates Itga5/Itgb1.
* Itga5/Itgb1 activates Ilk.
* Ilk phosphorylates Pxn.
* Arhgef26 activates Rhog.
* Rhog activates Elmo1/Elmo2/Elmo3.
* Elmo1/Elmo2/Elmo3 activates 100773370 [DOCK1].
* Rhoa/100757042 [RHOA] activates Actb/Actg1/113834584 [ACTB_G1].
* Vcl activates Actb/Actg1/113834584 [ACTB_G1].

Genes
* Pik3ca (100689251): phosphatidylinositol 4,5-bisphosphate 3-kinase catalytic subunit alpha isoform isoform X1 [K00922; EC 2.7.1.153]
* Pik3cb (100689252): phosphatidylinositol 4,5-bisphosphate 3-kinase catalytic subunit beta isoform isoform X2 [K00922; EC 2.7.1.153]
* Pik3cd (100769225): phosphatidylinositol 4,5-bisphosphate 3-kinase catalytic subunit delta isoform isoform X2 [K00922; EC 2.7.1.153]
* Dnm1 (100753867): dynamin-1 isoform X2 [K01528; EC 3.6.5.5]
* Dnm3 (100772324): dynamin-3 isoform X1 [K01528; EC 3.6.5.5]
* Ctnnb1 (100773307): catenin beta-1 [K02105]
* Pik3r1 (100750761): phosphatidylinositol 3-kinase regulatory subunit alpha isoform X1 [K02649]
* Pik3r2 (100771181): phosphatidylinositol 3-kinase regulatory subunit beta isoform X2 [K02649]
* 100774067: phosphatidylinositol 3-kinase regulatory subunit gamma isoform X1 [K02649]
* Rac1 (100756792): ras-related C3 botulinum toxin substrate 1 isoform X1 [K04392]
* 113837706: ras-related C3 botulinum toxin substrate 1-like [K04392]
* Cdc42 (100765433): cell division control protein 42 homolog [K04393]
* Crkl (100752014): crk-like protein isoform X1 [K04438]
* Crk (100762827): adapter molecule crk isoform X2 [K04438]
* 100757042: transforming protein RhoA isoform X1 [K04513]
* Rhoa (100762797): transforming protein RhoA [K04513]
* Clta (100758987): clathrin light chain A isoform X2 [K04644]
* Cltb (100767928): clathrin light chain B isoform X2 [K04645]
* Cltc (100756644): clathrin heavy chain 1 isoform X2 [K04646]
* Cbl (100754737): E3 ubiquitin-protein ligase CBL isoform X2 [K04707; EC 2.3.2.27]
* Met (100751933): hepatocyte growth factor receptor isoform X1 [K05099; EC 2.7.10.1]
* Cdh1 (100758185): cadherin-1 [K05689]
* Ctnna1 (100754399): catenin alpha-1 [K05691]
* Ctnna3 (100763869): catenin alpha-3 isoform X2 [K05691]
* Ctnna2 (100766706): catenin alpha-2 isoform X4 [K05691]
* Actb (100689477): actin, cytoplasmic 1 [K05692]
* Actg1 (113830633): actin, cytoplasmic 2 isoform X2 [K05692]
* 113834584: actin, cytoplasmic 2-like [K05692]
* Vcl (100759958): vinculin isoform X2 [K05700]
* Src (100757188): proto-oncogene tyrosine-protein kinase Src isoform X2 [K05704; EC 2.7.10.2]
* Fn1 (100751189): fibronectin isoform X1 [K05717]
* Itgb1 (100763033): integrin beta-1 isoform X2 [K05719]
* Ptk2 (100759464): focal adhesion kinase 1 isoform X5 [K05725; EC 2.7.10.2]
* Bcar1 (100768861): breast cancer anti-estrogen resistance protein 1 isoform X1 [K05726]
* Wasf2 (100759260): wiskott-Aldrich syndrome protein family member 2 [K05748]
* Wasf1 (100772707): wiskott-Aldrich syndrome protein family member 1 isoform X1 [K05753]
* Arpc5l (100751476): actin-related protein 2/3 complex subunit 5-like protein isoform X2 [K05754]
* Arpc5 (100766799): actin-related protein 2/3 complex subunit 5 isoform X2 [K05754]
* Arpc4 (100756023): actin-related protein 2/3 complex subunit 4 isoform X1 [K05755]
* Arpc3 (100764746): actin-related protein 2/3 complex subunit 3 [K05756]
* 100769123: actin-related protein 2/3 complex subunit 1B [K05757]
* Arpc1b (100774796): actin-related protein 2/3 complex subunit 1B [K05757]
* Arpc1a (100775083): actin-related protein 2/3 complex subunit 1A [K05757]
* Arpc2 (100774430): actin-related protein 2/3 complex subunit 2 [K05758]
* Pxn (100760740): paxillin isoform X1 [K05760]
* Hcls1 (100764646): hematopoietic lineage cell-specific protein [K06106]
* Cttn (100772651): src substrate cortactin isoform X1 [K06106]
* Ilk (100689388): integrin-linked protein kinase [K06272; EC 2.7.11.1]
* Cav1 (100753021): caveolin-1 isoform X3 [K06278]
* Shc1 (100758936): SHC-transforming protein 1 isoform X1 [K06279]
* Itga5 (100768174): integrin alpha-5 isoform X2 [K06484]
* Rhog (100761011): rho-related GTP-binding protein RhoG [K07863]
* Gab1 (100753832): GRB2-associated-binding protein 1 isoform X2 [K09593]
* Elmo1 (100759062): engulfment and cell motility protein 1 isoform X1 [K12366]
* Cav2 (100751645): caveolin-2 [K12958]
* Cav3 (100773488): caveolin-3 [K12959]
* 100773370: dedicator of cytokinesis protein 1 isoform X2 [K13708]
* Mad2l2 (100761766): mitotic spindle assembly checkpoint protein MAD2B [K13728]
* Arhgap10 (100775038): rho GTPase-activating protein 10 isoform X4 [K13736]
* Septin1 (100771948): septin-1 isoform X2 [K13737]
* Cd2ap (100770360): CD2-associated protein isoform X2 [K13738]
* Arhgef26 (100772368): rho guanine nucleotide exchange factor 26 [K13744]
* Septin3 (100763339): neuronal-specific septin-3 isoform X5 [K16938]
* Septin9 (100770421): septin-9 isoform X3 [K16938]
* Septin12 (100771793): septin-12 [K16938]
* Septin11 (100752472): septin-11 isoform X1 [K16939]
* Septin8 (100762885): septin-8 isoform X5 [K16939]
* Septin6 (100768230): septin-6 isoform X5 [K16939]
* Septin2 (100772434): septin-2 isoform X1 [K16942]
* Actr2 (100752591): actin-related protein 2 [K17260]
* 100762101: Unknown actin-related protein 2-like isoform X2 [K17260]
* 100763848: Unknown actin-related protein 2-like isoform X2 [K17260]
* 113837597: Unknown LOW QUALITY PROTEIN: actin-related protein 2-like [K17260]
* 118237649: Unknown LOW QUALITY PROTEIN: actin-related protein 2-like [K17260]
* Shc2 (100761269): LOW QUALITY PROTEIN: SHC-transforming protein 2 [K17447]
* Shc3 (100760879): SHC-transforming protein 3 isoform X2 [K17448]
* Shc4 (100763505): SHC-transforming protein 4 isoform X2 [K17449]
* Actr3b (100750418): actin-related protein 3B [K18584]
* Actr3 (100759010): actin-related protein 3 [K18584]
* Elmo2 (100769563): engulfment and cell motility protein 2 isoform X1 [K18985]
* Elmo3 (100765847): engulfment and cell motility protein 3 isoform X2 [K19241]
* Dnm2 (100771373): dynamin-2 isoform X2 [K23484; EC 3.6.5.5]
* Wasl (100757697): neural Wiskott-Aldrich syndrome protein isoform X2 [K23612]

The pathway described above: Bacterial invasion of epithelial cells - Cricetulus griseus (Chinese hamster)
KEGG pathway cge05100
Class: Human Diseases > Infectious disease: bacterial

Many pathogenic bacteria can invade phagocytic and non-phagocytic cells and colonize them intracellularly, then become disseminated to other cells. Invasive bacteria induce their own uptake by non-phagocytic host cells (e.g. epithelial cells) using two mechanisms referred to as zipper model and trigger model. Listeria, Staphylococcus, Streptococcus, and Yersinia are examples of bacteria that enter using the zipper model. These bacteria express proteins on their surfaces that interact with cellular receptors, initiating signalling cascades that result in close apposition of the cellular membrane around the entering bacteria. Shigella and Salmonella are the examples of bacteria entering cells using the trigger model. These bacteria use type III secretion systems to inject protein effectors that interact with the actin cytoskeleton.
